L-serine biosynthesis in Marinobacter guineae

Class: Amino-acid biosynthesis. Proteins placed by automatic annotation (unreviewed entries).

Sub-pathway: L-serine from 3-phospho-D-glycerate
Step 1 of 3: phosphoglycerate dehydrogenase (EC 1.1.1.95); 2-oxoglutarate reductase (EC 1.1.1.399). Genes: CLH62_04925 (A0A2G1VJH5)
  (2R)-3-phosphoglycerate + NAD(+) = 3-phosphooxypyruvate + NADH + H(+) [RHEA:12641]
  (R)-2-hydroxyglutarate + NAD(+) = 2-oxoglutarate + NADH + H(+) [RHEA:49612]
Step 2 of 3: phosphoserine transaminase (EC 2.6.1.52). Genes: serC (CLH62_17680, A0A2G1VB29), serC (CLH62_06890, A0A2G1VKJ2)
  O-phospho-L-serine + 2-oxoglutarate = 3-phosphooxypyruvate + L-glutamate [RHEA:14329]
  4-(phosphooxy)-L-threonine + 2-oxoglutarate = (R)-3-hydroxy-2-oxo-4-phosphooxybutanoate + L-glutamate [RHEA:16573]
Step 3 of 3: phosphoserine phosphatase (EC 3.1.3.3). Genes: serB (CLH62_04765, A0A2G1VJZ0)
  O-phospho-D-serine + H2O = D-serine + phosphate [RHEA:24873]
  O-phospho-L-serine + H2O = L-serine + phosphate [RHEA:21208]
